Organism: Cryobacterium suzukii. Proteins placed by automatic annotation (unreviewed entries).

Sub-pathway: 1,4-dihydroxy-2-naphthoate from chorismate
Step 2 of 7: 2-succinyl-5-enolpyruvyl-6-hydroxy-3-cyclohexene-1-carboxylic-acid synthase (EC 2.2.1.9). Genes: menD (E3T39_06715, A0A4R9AHG5)
  isochorismate + 2-oxoglutarate + H(+) = 5-enolpyruvoyl-6-hydroxy-2-succinyl-cyclohex-3-ene-1-carboxylate + CO2 [RHEA:25593]
Step 4 of 7: o-succinylbenzoate synthase (EC 4.2.1.113). Genes: menC (E3T39_06770, A0A4R9AHN9)
  (1R,6R)-6-hydroxy-2-succinyl-cyclohexa-2,4-diene-1-carboxylate = 2-succinylbenzoate + H2O [RHEA:10196]
Step 6 of 7: 1,4-dihydroxy-2-naphthoyl-CoA synthase (EC 4.1.3.36). Genes: menB (E3T39_07490, A0A4R9AG82)
  2-succinylbenzoyl-CoA + H(+) = 1,4-dihydroxy-2-naphthoyl-CoA + H2O [RHEA:26562]

Not placed at a step:
Other members. Genes: menC (E3T39_11530, A0A4R9ADQ5)

Pathway: 1,4-dihydroxy-2-naphthoate biosynthesis (quinol/quinone metabolism) in Cryobacterium suzukii.
